A KEGG organism pathway
Organism: Hyphomicrobium denitrificans ATCC 51888 (Prokaryotes > Bacteria > Alphaproteobacteria > Hyphomicrobium)
The steps and any description are KEGG's general ones. This genome's genes are matched to them by orthology.

[Reaction sequence 1]
(1) D-Fructose 6-phosphate + D-Glyceraldehyde 3-phosphate <=> D-Erythrose 4-phosphate + D-Xylulose 5-phosphate (R01067, EC 2.2.1.1). Catalysed by transketolase: Hden_1622.
(2) D-Erythrose 4-phosphate + D-Fructose 6-phosphate <=> Sedoheptulose 7-phosphate + D-Glyceraldehyde 3-phosphate. Sedoheptulose 7-phosphate + D-Glyceraldehyde 3-phosphate <=> D-Erythrose 4-phosphate + D-Fructose 6-phosphate (R08575, EC 2.2.1.2). Catalysed by transaldolase: Hden_3221.
(3) Sedoheptulose 7-phosphate + D-Glyceraldehyde 3-phosphate <=> D-Ribose 5-phosphate + D-Xylulose 5-phosphate (R01641, EC 2.2.1.1). Catalysed by transketolase: Hden_1622.
(4) D-Xylulose 5-phosphate <=> D-Ribulose 5-phosphate. D-Ribulose 5-phosphate <=> D-Xylulose 5-phosphate (R01529, EC 5.1.3.1). Catalysed by ribulose-phosphate 3-epimerase: Hden_3129.
(5) D-Ribulose 5-phosphate <=> D-Ribose 5-phosphate. D-Ribose 5-phosphate <=> D-Ribulose 5-phosphate (R01056, EC 5.3.1.6). Catalysed by ribose 5-phosphate isomerase A: Hden_1847.

[Reaction sequence 2 (genes listed for only part of it)]
(1) beta-D-Glucose 6-phosphate => D-Glucono-1,5-lactone 6-phosphate. Reaction R02736 or R10907. No gene is listed for this step.
(2) D-Glucono-1,5-lactone 6-phosphate => 6-Phospho-D-gluconate. Reaction R02035. No gene is listed for this step.
(3) 6-Phospho-D-gluconate => D-Ribulose 5-phosphate. Reaction R01528 or R10221. No gene is listed for this step.
(4) D-Ribulose 5-phosphate <=> D-Xylulose 5-phosphate. Reaction R01529 (Hden_3129), as in step 4 of reaction sequence 1.
(5) From the product of step 3: D-Ribulose 5-phosphate <=> D-Ribose 5-phosphate. Reaction R01056 (Hden_1847), as in step 5 of reaction sequence 1.
(6) D-Ribose 5-phosphate + D-Xylulose 5-phosphate <=> Sedoheptulose 7-phosphate + D-Glyceraldehyde 3-phosphate. Reaction R01641 (Hden_1622), as in step 3 of reaction sequence 1.
(7) Sedoheptulose 7-phosphate + D-Glyceraldehyde 3-phosphate <=> D-Erythrose 4-phosphate + D-Fructose 6-phosphate. Reaction R08575 (Hden_3221), as in step 2 of reaction sequence 1.
(8) D-Erythrose 4-phosphate + D-Xylulose 5-phosphate <=> D-Fructose 6-phosphate + D-Glyceraldehyde 3-phosphate. Reaction R01067 (Hden_1622), as in step 1 of reaction sequence 1.
(9) D-Fructose 6-phosphate <=> alpha-D-Glucose 6-phosphate. alpha-D-Glucose 6-phosphate <=> D-Fructose 6-phosphate (R13199, EC 5.3.1.9). Catalysed by glucose-6-phosphate isomerase: Hden_2602.
(10) alpha-D-Glucose 6-phosphate <=> beta-D-Glucose 6-phosphate (R02739, EC 5.3.1.9). Catalysed by glucose-6-phosphate isomerase: Hden_2602.

[Further reactions]
* D-Fructose 1,6-bisphosphate <=> D-Glyceraldehyde 3-phosphate. D-Fructose 1,6-bisphosphate <=> Glycerone phosphate + D-Glyceraldehyde 3-phosphate (R01068, EC 4.1.2.13). Catalysed by fructose-bisphosphate aldolase, class I: Hden_2447.
* D-Ribose 5-phosphate <=> 5-Phospho-alpha-D-ribose 1-diphosphate. ATP + D-Ribose 5-phosphate <=> AMP + 5-Phospho-alpha-D-ribose 1-diphosphate (R01049, EC 2.7.6.1). Catalysed by ribose-phosphate pyrophosphokinase: Hden_2508.
* D-Fructose 1,6-bisphosphate => D-Fructose 6-phosphate. D-Fructose 1,6-bisphosphate + H2O <=> D-Fructose 6-phosphate + Orthophosphate (R00762, EC 3.1.3.11). Catalysed by fructose-1,6-bisphosphatase I: Hden_3131; fructose-1,6-bisphosphatase II / sedoheptulose-1,7-bisphosphatase: Hden_1524.
* alpha-D-Glucose 6-phosphate <=> beta-D-Fructose 6-phosphate (R02740, EC 5.3.1.9). Catalysed by glucose-6-phosphate isomerase: Hden_2602.
* D-Glycerate => 2-Phospho-D-glycerate. D-Glycerate + ATP <=> 2-Phospho-D-glycerate + ADP (R08572, EC 2.7.1.165). Catalysed by glycerate 2-kinase: Hden_2642.
* D-Ribose <=> D-Ribose 5-phosphate. ATP + D-Ribose <=> ADP + D-Ribose 5-phosphate (R01051, EC 2.7.1.15). Catalysed by ribokinase: Hden_1359.
* alpha-D-Ribose 1-phosphate <=> D-Ribose 5-phosphate (R01057, EC 5.4.2.2). Catalysed by phosphomannomutase / phosphoglucomutase: Hden_1865.
* Deoxyribose <=> 2-Deoxy-D-ribose 5-phosphate. 2-Deoxy-D-ribose 5-phosphate + ADP <=> Deoxyribose + ATP (R02750, EC 2.7.1.15). Catalysed by ribokinase: Hden_1359.

Name of this pathway: Pentose phosphate pathway - Hyphomicrobium denitrificans ATCC 51888
KEGG pathway hdn00030
Class: Metabolism > Carbohydrate metabolism

[Modules complete in this genome]
* PRPP biosynthesis, ribose-5P => PRPP (M00005)
* Pentose phosphate pathway, non-oxidative phase, fructose-6P => ribose-5P (M00007)
